Isopentenyl diphosphate biosynthesis via DXP pathway in Maioricimonas rarisocia

Class: Isoprenoid biosynthesis. Proteins placed by automatic annotation (unreviewed entries).

Sub-pathway: isopentenyl diphosphate from 1-deoxy-D-xylulose 5-phosphate
Step 1 of 6: 1-deoxy-D-xylulose-5-phosphate reductoisomerase (EC 1.1.1.267). Genes: dxr (Mal4_36190, A0A517ZA18)
  2-C-methyl-D-erythritol 4-phosphate + NADP(+) = 1-deoxy-D-xylulose 5-phosphate + NADPH + H(+) [RHEA:13717]
Step 2 of 6: 2-C-methyl-D-erythritol 4-phosphate cytidylyltransferase (EC 2.7.7.60). Genes: ispD (Mal4_35220, A0A517Z9M1)
  2-C-methyl-D-erythritol 4-phosphate + CTP + H(+) = 4-CDP-2-C-methyl-D-erythritol + diphosphate [RHEA:13429]
Step 3 of 6: 4-(cytidine 5'-diphospho)-2-C-methyl-D-erythritol kinase (EC 2.7.1.148). Genes: ispE (Mal4_31890, A0A517Z8P6)
  4-CDP-2-C-methyl-D-erythritol + ATP = 4-CDP-2-C-methyl-D-erythritol 2-phosphate + ADP + H(+) [RHEA:18437]
Step 4 of 6: 2-C-methyl-D-erythritol 2,4-cyclodiphosphate synthase (EC 4.6.1.12). Genes: ispF (Mal4_18880, A0A517Z549)
  4-CDP-2-C-methyl-D-erythritol 2-phosphate = 2-C-methyl-D-erythritol 2,4-cyclic diphosphate + CMP [RHEA:23864]
Step 5 of 6: (E)-4-hydroxy-3-methylbut-2-enyl-diphosphate synthase (flavodoxin) (EC 1.17.7.3). Genes: ispG (Mal4_41170, A0A517ZBF9)
  (2E)-4-hydroxy-3-methylbut-2-enyl diphosphate + oxidized [flavodoxin] + H2O + 2 H(+) = 2-C-methyl-D-erythritol 2,4-cyclic diphosphate + reduced [flavodoxin] [RHEA:43604]
Step 6 of 6: 4-hydroxy-3-methylbut-2-enyl diphosphate reductase (EC 1.17.7.4). Genes: ispH (Mal4_53750, A0A517ZEU5)
  dimethylallyl diphosphate + 2 oxidized [2Fe-2S]-[ferredoxin] + H2O = (2E)-4-hydroxy-3-methylbut-2-enyl diphosphate + 2 reduced [2Fe-2S]-[ferredoxin] + 2 H(+) [RHEA:24825]
  isopentenyl diphosphate + 2 oxidized [2Fe-2S]-[ferredoxin] + H2O = (2E)-4-hydroxy-3-methylbut-2-enyl diphosphate + 2 reduced [2Fe-2S]-[ferredoxin] + 2 H(+) [RHEA:24488]
